EIF5A hypusination in Babesia ovata

Class: Protein modification. Proteins placed by automatic annotation (unreviewed entries).

Member: deoxyhypusine monooxygenase (EC 1.14.99.29). Genes: BOVATA_018780 (A0A2H6KBM1)
  [eIF5A protein]-deoxyhypusine + AH2 + O2 = [eIF5A protein]-hypusine + A + H2O [RHEA:14101]
